Organism: Amycolatopsis marina. Proteins placed by automatic annotation (unreviewed entries).

Member: assimilatory sulfite reductase (ferredoxin) (EC 1.8.7.1). Genes: SAMN05216266_11578 (A0A1I1BNW7)
  hydrogen sulfide + 6 oxidized [2Fe-2S]-[ferredoxin] + 3 H2O = sulfite + 6 reduced [2Fe-2S]-[ferredoxin] + 7 H(+) [RHEA:23132]

Pathway: nitrate reduction (assimilation) (nitrogen metabolism) in Amycolatopsis marina.
